Organism: Paractinoplanes brasiliensis. Proteins placed by automatic annotation (unreviewed entries).

Sub-pathway: 2-hydroxy-3-oxobutyl phosphate from D-ribulose 5-phosphate
Step 1 of 1: 3,4-dihydroxy-2-butanone-4-phosphate synthase (EC 4.1.99.12); GTP cyclohydrolase II (EC 3.5.4.25). Genes: ribBA (C8E87_5371, A0A4R6K362)
  D-ribulose 5-phosphate = (2S)-2-hydroxy-3-oxobutyl phosphate + formate + H(+) [RHEA:18457]
  GTP + 4 H2O = 2,5-diamino-6-hydroxy-4-(5-phosphoribosylamino)-pyrimidine + formate + 2 phosphate + 3 H(+) [RHEA:23704]

Sub-pathway: 5-amino-6-(D-ribitylamino)uracil from GTP
Step 1 of 4: GTP cyclohydrolase II (EC 3.5.4.25). Genes: ribA (C8E87_6604, A0A4R6J6V9), C8E87_1505 (A0A4R6JNC8)
  GTP + 4 H2O = 2,5-diamino-6-hydroxy-4-(5-phosphoribosylamino)-pyrimidine + formate + 2 phosphate + 3 H(+) [RHEA:23704]
Step 2 of 4: diaminohydroxyphosphoribosylaminopyrimidine deaminase (EC 3.5.4.26); 5-amino-6-(5-phosphoribosylamino)uracil reductase (EC 1.1.1.193). Genes: C8E87_5369 (A0A4R6JXT0)
  2,5-diamino-6-hydroxy-4-(5-phosphoribosylamino)-pyrimidine + H2O + H(+) = 5-amino-6-(5-phospho-D-ribosylamino)uracil + NH4(+) [RHEA:21868]
  5-amino-6-(5-phospho-D-ribitylamino)uracil + NADP(+) = 5-amino-6-(5-phospho-D-ribosylamino)uracil + NADPH + H(+) [RHEA:17845]

Sub-pathway: riboflavin from 2-hydroxy-3-oxobutyl phosphate and 5-amino-6-(D-ribitylamino)uracil
Step 1 of 2: 6,7-dimethyl-8-ribityllumazine synthase (EC 2.5.1.78). Genes: ribH (C8E87_5372, A0A4R6K1Y2)
  (2S)-2-hydroxy-3-oxobutyl phosphate + 5-amino-6-(D-ribitylamino)uracil = 6,7-dimethyl-8-(1-D-ribityl)lumazine + phosphate + 2 H2O + H(+) [RHEA:26152]

Pathway: riboflavin biosynthesis (cofactor biosynthesis) in Paractinoplanes brasiliensis.
